D-ribose degradation in Nasonia vitripennis

Class: Carbohydrate metabolism. Proteins placed by automatic annotation (unreviewed entries).

Sub-pathway: D-ribose 5-phosphate from beta-D-ribopyranose
Step 2 of 2: ribokinase (EC 2.7.1.15). Genes: 100115590 (A0A7M7LIW0)
  D-ribose + ATP = D-ribose 5-phosphate + ADP + H(+) [RHEA:13697]
